benzoyl-β-D-glucopyranose biosynthesis

Organism: Oropetium thomaeum
Source: OthomaeumCyc enzyme list, placed on PMN pathways by enzyme name (computationally predicted pathway/genome database)

Identifier: PWY-7468
Synonyms: benzoyl-β-D-glucose biosynthesis
Pathway class: Phenylpropanoid Derivative Biosynthesis
Linked pathways: benzoate -> benzoate biosynthesis I (CoA-dependent, β-oxidative)
Evidence in the reference record: experimental
References: PMID 16995908, 22639586, 21876149, 21443624, 20835386, 10536024, 15148404, 20040536, 23532069, 23258535

Summary (from the reference record of this pathway):
Avenacins are triterpene glucosides which act as phytoalexins and allelopathic agents conferring resistance against soil-borne pathogens and influencing the development of close neighbors [PMID 10536024, 16995908]. The occurrence of the phytoalexic avenacins appears to be restricted to the genus Avena which is an expression of a highly specialized defense biochemistry. In general, triterpenes are valued compounds with a wide range of commercial applications and because of that in the focus of metabolic engineering. One of the major goals is to re-introduce lost traits of resistance into cultivated crops [PMID 22639586]. As a general rule genes in plant biochemical pathways, unlike bacterial biochemical pathways, have been regarded as unlinked. However, the avenacin biosynthesis appears to be carried out by an avenacin biosynthetic gene cluster which implies a high degree of coordination regarding avenacin synthesis, transport and sequestration, all of which must be precisely orchestrated in time and space between different cell organelles and compartments [PMID 21876149, 15148404, 21443624, 20040536]. The formation of benzoyl-β-D-glucopyranose (this pathway) as acyl-donor is critical for the biosynthesis of avenacin A-2 (see avenacin A-2 biosynthesis) and the other benzoate acylated avenacin, i.e. avenacin B-2. It has been demonstrated that the C-21 acylation of the avenacin skeleton is pivotal for the biological activity of this antimicrobial agent [PMID 20835386]. The glucosylation of benzoate is catalyzed by two glucosyltransferases, SAD10 (UGT74H5) and UGT74H6 which are capable to glucosylate both anthranilate and benzoate. SAD10 appears to be included in the avenacin biosynthetic gene cluster but UGT74H6, although catalyzing the same reaction, albeit with lower efficiency, may have other or additional biochemical functions in Avena [PMID 23258535]. Co-expression of three SAD gens, i.e. SAD9 (anthranilate N-methyltransferase), SAD10 (N-methylanthranilate glucosyltransferase) and SAD7 (des-acyl avenacin A acyltransferase) demonstrated that those SAD genes are involved in consecutive steps of the acylation of avenacin and that a loss of any of them resulted in enhanced disease susceptibility of the respective mutant [PMID 23532069].

Reaction steps:
1. benzoate + UDP-α-D-glucose => benzoyl-β-D-glucopyranose + UDP (EC 2.4.1; RXN-11660)
   enzyme: UDP-glucose: benzoate glucosyltransferase, encoded by Oropetium_20150105_06673

Genes (1): Oropetium_20150105_06673
